GMP biosynthesis in Kutzneria kofuensis

Class: Purine metabolism. Proteins placed by automatic annotation (unreviewed entries).

Sub-pathway: GMP from XMP (L-Gln route)
Step 1 of 1: GMP synthase (glutamine-hydrolyzing) (EC 6.3.5.2). Genes: guaA (BJ998_004524, A0A7W9KJB3)
  XMP + L-glutamine + ATP + H2O = GMP + L-glutamate + AMP + diphosphate + 2 H(+) [RHEA:11680]
